Organism: Halococcus salifodinae DSM 8989. Proteins placed by automatic annotation (unreviewed entries).

Member: 7,8-didemethyl-8-hydroxy-5-deazariboflavin synthase (EC 4.3.1.32). Genes: cofG (C450_01804, M0NC90)
  5-amino-5-(4-hydroxybenzyl)-6-(D-ribitylimino)-5,6-dihydrouracil + S-adenosyl-L-methionine = 7,8-didemethyl-8-hydroxy-5-deazariboflavin + 5'-deoxyadenosine + L-methionine + NH4(+) + H(+) [RHEA:55204]

Pathway: coenzyme F0 biosynthesis (cofactor biosynthesis) in Halococcus salifodinae DSM 8989.
